L-histidine biosynthesis in Streptomyces roseus

Class: Amino-acid biosynthesis. Proteins placed by automatic annotation (unreviewed entries).

Sub-pathway: L-histidine from 5-phospho-alpha-D-ribose 1-diphosphate
Step 1 of 9: ATP phosphoribosyltransferase (EC 2.4.2.17). Genes: hisG (ACS04_06195, A0A0J6XTK3), hisG (ACS04_04810, A0A0J6XUI5)
  1-(5-phospho-beta-D-ribosyl)-ATP + diphosphate = 5-phospho-alpha-D-ribose 1-diphosphate + ATP [RHEA:18473]
Step 2 of 9: phosphoribosyl-ATP diphosphatase (EC 3.6.1.31). Genes: hisE (ACS04_06190, A0A0J6XVC5)
  1-(5-phospho-beta-D-ribosyl)-ATP + H2O = 1-(5-phospho-beta-D-ribosyl)-5'-AMP + diphosphate + H(+) [RHEA:22828]
Step 3 of 9: phosphoribosyl-AMP cyclohydrolase (EC 3.5.4.19); phosphoribosyl-ATP diphosphatase (EC 3.6.1.31). Genes: hisI (ACS04_31885, A0A0J6XDE9)
  1-(5-phospho-beta-D-ribosyl)-5'-AMP + H2O = 1-(5-phospho-beta-D-ribosyl)-5-[(5-phospho-beta-D-ribosylamino)methylideneamino]imidazole-4-carboxamide [RHEA:20049]
  1-(5-phospho-beta-D-ribosyl)-ATP + H2O = 1-(5-phospho-beta-D-ribosyl)-5'-AMP + diphosphate + H(+) [RHEA:22828]
Step 4 of 9: 1-(5-phosphoribosyl)-5-[(5-phosphoribosylamino)methylideneamino]imidazole-4-carboxamide isomerase (EC 5.3.1.16); phosphoribosylanthranilate isomerase (EC 5.3.1.24). Genes: priA (ACS04_31860, A0A0J6XDE2)
  1-(5-phospho-beta-D-ribosyl)-5-[(5-phospho-beta-D-ribosylamino)methylideneamino]imidazole-4-carboxamide = 5-[(5-phospho-1-deoxy-D-ribulos-1-ylimino)methylamino]-1-(5-phospho-beta-D-ribosyl)imidazole-4-carboxamide [RHEA:15469]
  N-(5-phospho-beta-D-ribosyl)anthranilate = 1-(2-carboxyphenylamino)-1-deoxy-D-ribulose 5-phosphate [RHEA:21540]
Step 5 of 9: imidazole glycerol-phosphate synthase (EC 4.3.2.10). Genes: hisF (ACS04_31870, A0A0J6XIA3)
  5-[(5-phospho-1-deoxy-D-ribulos-1-ylimino)methylamino]-1-(5-phospho-beta-D-ribosyl)imidazole-4-carboxamide + L-glutamine = D-erythro-1-(imidazol-4-yl)glycerol 3-phosphate + 5-amino-1-(5-phospho-beta-D-ribosyl)imidazole-4-carboxamide + L-glutamate + H(+) [RHEA:24793]
Step 5 of 9: imidazole glycerol-phosphate synthase (EC 4.3.2.10); glutaminase (EC 3.5.1.2). Genes: hisH (ACS04_31855, A0A0J6XFP8)
  5-[(5-phospho-1-deoxy-D-ribulos-1-ylimino)methylamino]-1-(5-phospho-beta-D-ribosyl)imidazole-4-carboxamide + L-glutamine = D-erythro-1-(imidazol-4-yl)glycerol 3-phosphate + 5-amino-1-(5-phospho-beta-D-ribosyl)imidazole-4-carboxamide + L-glutamate + H(+) [RHEA:24793]
  L-glutamine + H2O = L-glutamate + NH4(+) [RHEA:15889]
Step 6 of 9: imidazoleglycerol-phosphate dehydratase (EC 4.2.1.19). Genes: hisB (ACS04_31845, A0A0J6XIA1)
  D-erythro-1-(imidazol-4-yl)glycerol 3-phosphate = 3-(imidazol-4-yl)-2-oxopropyl phosphate + H2O [RHEA:11040]
Step 7 of 9: histidinol-phosphate transaminase (EC 2.6.1.9). Genes: hisC (ACS04_31840, A0A0J7A9F1)
  L-histidinol phosphate + 2-oxoglutarate = 3-(imidazol-4-yl)-2-oxopropyl phosphate + L-glutamate [RHEA:23744]
Step 8 of 9: histidinol-phosphatase (EC 3.1.3.15). Genes: ACS04_17105 (A0A0J6XPF8)
  L-histidinol phosphate + H2O = L-histidinol + phosphate [RHEA:14465]
Step 9 of 9: histidinol dehydrogenase (EC 1.1.1.23). Genes: hisD (ACS04_31835, A0A0J6XDD8)
  L-histidinol + 2 NAD(+) + H2O = L-histidine + 2 NADH + 3 H(+) [RHEA:20641]
